Glycolysis / Gluconeogenesis - Geomonas oryzisoli
KEGG pathway ger00010
Organism: Geomonas oryzisoli (Prokaryotes > Bacteria > Thermodesulfobacteriota > Geomonas)
Genes are placed on KEGG's reference pathway by orthology. The organism may not use every step.
Class: Metabolism > Carbohydrate metabolism

Glycolysis is the process of converting glucose into pyruvate and generating small amounts of ATP (energy) and NADH (reducing power). It is a central pathway that produces important precursor metabolites: six-carbon compounds of glucose-6P and fructose-6P and three-carbon compounds of glycerone-P, glyceraldehyde-3P, glycerate-3P, phosphoenolpyruvate, and pyruvate. Acetyl-CoA, another important precursor metabolite, is produced by oxidative decarboxylation of pyruvate. When the enzyme genes of this pathway are examined in completely sequenced genomes, the reaction steps of three-carbon compounds from glycerone-P to pyruvate form a conserved core module, which is found in almost all organisms and which sometimes contains operon structures in bacterial genomes. Gluconeogenesis is a synthesis pathway of glucose from noncarbohydrate precursors. It is essentially a reversal of glycolysis with minor variations of alternative paths.

[Gluconeogenesis, oxaloacetate => fructose-6P (module M00003, complete in this genome)]
Step 1: Oxaloacetate => Phosphoenolpyruvate. GTP + Oxaloacetate <=> GDP + Phosphoenolpyruvate + CO2 (R00431, EC 4.1.1.32). Catalysed by phosphoenolpyruvate carboxykinase (GTP): KP004_02955. Alternatively: ITP + Oxaloacetate <=> IDP + Phosphoenolpyruvate + CO2 (R00726, EC 4.1.1.32). Catalysed by phosphoenolpyruvate carboxykinase (GTP): KP004_02955. Alternatively: ATP + Oxaloacetate <=> ADP + Phosphoenolpyruvate + CO2 (R00341, EC 4.1.1.49). Catalysed by phosphoenolpyruvate carboxykinase (ATP): pckA (KP004_02950).
Step 2: Phosphoenolpyruvate <=> 2-Phospho-D-glycerate. 2-Phospho-D-glycerate <=> Phosphoenolpyruvate + H2O (R00658, EC 4.2.1.11). Catalysed by enolase 1/2/3: eno (KP004_15255).
Step 3: 2-Phospho-D-glycerate <=> 3-Phospho-D-glycerate (R01518, EC 5.4.2.11, 5.4.2.12). Catalysed by 2,3-bisphosphoglycerate-dependent phosphoglycerate mutase: gpmA (KP004_16870); 2,3-bisphosphoglycerate-independent phosphoglycerate mutase: gpmI (KP004_18040); 2,3-bisphosphoglycerate-independent phosphoglycerate mutase: KP004_11280.
Step 4: 3-Phospho-D-glycerate <=> 3-Phospho-D-glyceroyl phosphate. ATP + 3-Phospho-D-glycerate <=> ADP + 3-Phospho-D-glyceroyl phosphate (R01512, EC 2.7.2.3). Catalysed by phosphoglycerate kinase: pgk (KP004_10645).
Step 5: 3-Phospho-D-glyceroyl phosphate <=> D-Glyceraldehyde 3-phosphate. D-Glyceraldehyde 3-phosphate + Orthophosphate + NAD+ <=> 3-Phospho-D-glyceroyl phosphate + NADH + H+ (R01061, EC 1.2.1.12). Catalysed by glyceraldehyde 3-phosphate dehydrogenase (phosphorylating): gap (KP004_10640), KP004_18105.
Step 6: D-Glyceraldehyde 3-phosphate <=> Glycerone phosphate (R01015, EC 5.3.1.1). Catalysed by triosephosphate isomerase (TIM): tpiA (KP004_10650).
Step 7: Glycerone phosphate + D-Glyceraldehyde 3-phosphate <=> D-Fructose 1,6-bisphosphate. D-Fructose 1,6-bisphosphate <=> Glycerone phosphate + D-Glyceraldehyde 3-phosphate (R01068, EC 4.1.2.13). Catalysed by fructose-bisphosphate aldolase, class II: KP004_15200.
Step 8: D-Fructose 1,6-bisphosphate => D-Fructose 6-phosphate. D-Fructose 1,6-bisphosphate + H2O <=> D-Fructose 6-phosphate + Orthophosphate (R00762, EC 3.1.3.11). Catalysed by fructose-1,6-bisphosphatase I: KP004_11020.

[Glycolysis (Embden-Meyerhof pathway), glucose => pyruvate (module M00001, complete in this genome)]
Step 1: alpha-D-Glucose => alpha-D-Glucose 6-phosphate. ATP + alpha-D-Glucose <=> ADP + alpha-D-Glucose 6-phosphate (R01786, EC 2.7.1.2). Catalysed by glucokinase: glk (KP004_08920); glucokinase: KP004_13425.
Step 2: alpha-D-Glucose 6-phosphate <=> D-Fructose 6-phosphate (R13199, EC 5.3.1.9). Catalysed by glucose-6-phosphate isomerase: KP004_16375.
Step 3: D-Fructose 6-phosphate => D-Fructose 1,6-bisphosphate. ATP + D-Fructose 6-phosphate <=> ADP + D-Fructose 1,6-bisphosphate (R00756, EC 2.7.1.11). Catalysed by 6-phosphofructokinase 1: pfkA (KP004_08505); ATP-dependent phosphofructokinase / diphosphate-dependent phosphofructokinase: KP004_05470, KP004_06585.
Step 4: D-Fructose 1,6-bisphosphate <=> Glycerone phosphate + D-Glyceraldehyde 3-phosphate. Reaction R01068 (KP004_15200), as in step 7 of module M00003.
Step 5: Glycerone phosphate <=> D-Glyceraldehyde 3-phosphate. Reaction R01015 (tpiA), as in step 6 of module M00003.
Step 6: D-Glyceraldehyde 3-phosphate <=> 3-Phospho-D-glyceroyl phosphate. Reaction R01061 (gap, KP004_18105), as in step 5 of module M00003.
Step 7: 3-Phospho-D-glyceroyl phosphate <=> 3-Phospho-D-glycerate. Reaction R01512 (pgk), as in step 4 of module M00003.
Step 8: 3-Phospho-D-glycerate <=> 2-Phospho-D-glycerate. Reaction R01518 (gpmA, gpmI, KP004_11280), as in step 3 of module M00003.
Step 9: 2-Phospho-D-glycerate <=> Phosphoenolpyruvate. Reaction R00658 (eno), as in step 2 of module M00003.
Step 10: Phosphoenolpyruvate => Pyruvate. ATP + Pyruvate <=> ADP + Phosphoenolpyruvate (R00200, EC 2.7.1.40). Catalysed by pyruvate kinase: pyk (KP004_04425).

[Pyruvate oxidation, pyruvate => acetyl-CoA (module M00307, complete in this genome)]
Step 1: Pyruvate + Thiamin diphosphate => 2-(alpha-Hydroxyethyl)thiamine diphosphate. Pyruvate + Thiamin diphosphate <=> 2-(alpha-Hydroxyethyl)thiamine diphosphate + CO2 (R00014, EC 1.2.4.1). Catalysed by pyruvate dehydrogenase E1 component subunit alpha: pdhA (KP004_01500), pdhA (KP004_10245); pyruvate dehydrogenase E1 component subunit beta: KP004_01505, KP004_10225.
Step 2: 2-(alpha-Hydroxyethyl)thiamine diphosphate + Enzyme N6-(lipoyl)lysine <=> [Dihydrolipoyllysine-residue acetyltransferase] S-acetyldihydrolipoyllysine + Thiamin diphosphate (R03270, EC 1.2.4.1). Catalysed by pyruvate dehydrogenase E1 component subunit alpha: pdhA; pyruvate dehydrogenase E1 component subunit beta: KP004_01505, KP004_10225.
Step 3: [Dihydrolipoyllysine-residue acetyltransferase] S-acetyldihydrolipoyllysine <=> Acetyl-CoA + Enzyme N6-(dihydrolipoyl)lysine. Acetyl-CoA + Enzyme N6-(dihydrolipoyl)lysine <=> CoA + [Dihydrolipoyllysine-residue acetyltransferase] S-acetyldihydrolipoyllysine (R02569, EC 2.3.1.12). Catalysed by pyruvate dehydrogenase E2 component (dihydrolipoyllysine-residue acetyltransferase): KP004_01510, KP004_10220.
Alternative to steps 1-3: Pyruvate => Acetyl-CoA. Pyruvate + CoA + NAD+ <=> Acetyl-CoA + CO2 + NADH + H+ (R00209, EC 1.2.1.104). Catalysed by pyruvate dehydrogenase E1 component subunit alpha: pdhA; pyruvate dehydrogenase E1 component subunit beta: KP004_01505, KP004_10225; dihydrolipoyl dehydrogenase: lpdA (KP004_02825); pyruvate dehydrogenase E2 component (dihydrolipoyllysine-residue acetyltransferase): KP004_01510, KP004_10220. Alternatively: 2 Reduced ferredoxin + Acetyl-CoA + CO2 + 2 H+ <=> 2 Oxidized ferredoxin + Pyruvate + CoA (R01196, EC 1.2.7.1, 1.2.7.11). Catalysed by 2-oxoglutarate/2-oxoacid ferredoxin oxidoreductase subunit alpha: KP004_05160, KP004_06250; 2-oxoglutarate/2-oxoacid ferredoxin oxidoreductase subunit beta: KP004_05165, KP004_06255; pyruvate-ferredoxin/flavodoxin oxidoreductase: nifJ (KP004_04360), nifJ (KP004_19435), nifJ (KP004_20615). Alternatively: Pyruvate + CoA + Oxidized flavodoxin <=> Acetyl-CoA + CO2 + Reduced flavodoxin (R10866, EC 1.2.8.1). Catalysed by pyruvate-ferredoxin/flavodoxin oxidoreductase: nifJ.
Step 4: Enzyme N6-(dihydrolipoyl)lysine <=> Enzyme N6-(lipoyl)lysine. Enzyme N6-(dihydrolipoyl)lysine + NAD+ <=> Enzyme N6-(lipoyl)lysine + NADH + H+ (R07618, EC 1.8.1.4). Catalysed by dihydrolipoyl dehydrogenase: lpdA.

[Further reactions]
beta-D-Glucose => beta-D-Glucose 6-phosphate. ATP + beta-D-Glucose <=> ADP + beta-D-Glucose 6-phosphate (R01600, EC 2.7.1.2). Catalysed by glucokinase: glk; glucokinase: KP004_13425.
alpha-D-Glucose 6-phosphate <=> beta-D-Glucose 6-phosphate (R02739, EC 5.3.1.9). Catalysed by glucose-6-phosphate isomerase: KP004_16375.
alpha-D-Glucose 6-phosphate <=> beta-D-Fructose 6-phosphate (R02740, EC 5.3.1.9). Catalysed by glucose-6-phosphate isomerase: KP004_16375.
D-Fructose 6-phosphate <=> D-Fructose 1,6-bisphosphate. Diphosphate + D-Fructose 6-phosphate <=> Orthophosphate + D-Fructose 1,6-bisphosphate (R00764, EC 2.7.1.90). Catalysed by ATP-dependent phosphofructokinase / diphosphate-dependent phosphofructokinase: KP004_05470, KP004_06585.
D-Glyceraldehyde 3-phosphate => 3-Phospho-D-glycerate. D-Glyceraldehyde 3-phosphate + NADP+ + H2O <=> 3-Phospho-D-glycerate + NADPH + H+ (R01058, EC 1.2.1.9). Catalysed by glyceraldehyde-3-phosphate dehydrogenase (NADP+): KP004_11660.
Pyruvate <=> Phosphoenolpyruvate. ATP + Pyruvate + Orthophosphate <=> AMP + Phosphoenolpyruvate + Diphosphate (R00206, EC 2.7.9.1). Catalysed by pyruvate, orthophosphate dikinase: ppdK (KP004_02500).
Ethanol <=> Acetaldehyde. Ethanol + NADP+ <=> Acetaldehyde + NADPH + H+ (R00746, EC 1.1.1.2). Catalysed by alcohol dehydrogenase (NADP+): KP004_01160.
Ethanol <=> Acetaldehyde. Ethanol + NAD+ <=> Acetaldehyde + NADH + H+ (R00754, EC 1.1.1.1). Catalysed by alcohol dehydrogenase: KP004_13290.

[Compounds on the reference map, across all species]
Pyruvate; Acetyl-CoA; D-Glucose; Acetate; Oxaloacetate; Thiamin diphosphate; Phosphoenolpyruvate; Acetaldehyde; D-Fructose 6-phosphate; D-Glucose 1-phosphate; Glycerone phosphate; D-Glyceraldehyde 3-phosphate; (S)-Lactate; 3-Phospho-D-glycerate; beta-D-Glucose; 3-Phospho-D-glyceroyl phosphate; alpha-D-Glucose; D-Fructose 1,6-bisphosphate; Ethanol; 2-Phospho-D-glycerate; alpha-D-Glucose 6-phosphate; 2,3-Bisphospho-D-glycerate; beta-D-Glucose 6-phosphate; Salicin; 2-(alpha-Hydroxyethyl)thiamine diphosphate; Arbutin; Arbutin 6-phosphate; Salicin 6-phosphate; Enzyme N6-(lipoyl)lysine; Enzyme N6-(dihydrolipoyl)lysine; [Dihydrolipoyllysine-residue acetyltransferase] S-acetyldihydrolipoyllysine

[Modules complete in this genome]
Glycolysis, core module involving three-carbon compounds (M00002)
Gluconeogenesis, oxaloacetate => fructose-6P (M00003)
Glycolysis (Embden-Meyerhof pathway), glucose => pyruvate (M00001)
Pyruvate oxidation, pyruvate => acetyl-CoA (M00307)

[Related pathways]
Citrate cycle (TCA cycle); Pentose phosphate pathway; Starch and sucrose metabolism; Pyruvate metabolism; Propanoate metabolism; Carbon fixation by Calvin cycle
